Quorum sensing - Candidatus Paracaedimonas acanthamoebae
KEGG pathway caq02024
Organism: Candidatus Paracaedimonas acanthamoebae (Prokaryotes > Bacteria > Alphaproteobacteria > Paracaedimonas)
The steps and any description are KEGG's general ones. This genome's genes are matched to them by orthology.
Class: Cellular Processes > Cellular community - prokaryotes

Genes
- IM40_04935: RNA-binding protein Hfq [K03666]
- IM40_00470: AMP-dependent synthetase [K01897; EC 6.2.1.3]
- IM40_01400: hypothetical protein [K03217]
- IM40_10800: hypothetical protein [K01318; EC 3.4.21.19]
- IM40_06245: preprotein translocase subunit SecE [K03073]
- IM40_02120: preprotein translocase subunit SecY [K03076]
- IM40_07605: hypothetical protein [K03210]
- IM40_08925: preprotein translocase subunit SecA [K03070; EC 7.4.2.8]
- IM40_04120: cell division protein FtsY [K03110]
- IM40_09060: hypothetical protein [K03071]
- IM40_05385: RNA-binding protein [K03106; EC 3.6.5.4]
